# RNA biosynthesis > transcriptional regulation > NIN-like  transcription factor superfamily

Organism: Trifolium pratense
Source: MapMan bin assignment (PLAZA 5.0)

RNA biosynthesis > transcriptional regulation > NIN-like  transcription factor superfamily > transcription factor (RKD) (6):
TPR.G11841, TPR.G18780, TPR.G3531, TPR.G8366, TPR.G8368, TPR.G9267

RNA biosynthesis > transcriptional regulation > NIN-like  transcription factor superfamily > transcription factor (NLP) (7):
TPR.G38089, TPR.G8150, TPR.G33948, TPR.G26977, TPR.G34212, TPR.G18624, TPR.G6602

Identifier: 15.5.6
Parent bin: RNA biosynthesis > transcriptional regulation
Child terms with annotated genes: RNA biosynthesis > transcriptional regulation > NIN-like  transcription factor superfamily > transcription factor (RKD) (6); RNA biosynthesis > transcriptional regulation > NIN-like  transcription factor superfamily > transcription factor (NLP) (7)
